# Lipid metabolism > lipid degradation > fatty acid degradation > glyoxylate cycle > citrate synthase

Organism: Coffea canephora
Source: MapMan bin assignment (PLAZA 5.0)

Genes assigned to this bin (1):
- Cc05_g09160

Identifier: 5.7.3.6.1
Parent bin: Lipid metabolism > lipid degradation > fatty acid degradation > glyoxylate cycle
